L-histidine biosynthesis in Shewanella insulae

Class: Amino-acid biosynthesis. Proteins placed by automatic annotation (unreviewed entries).

Sub-pathway: L-histidine from 5-phospho-alpha-D-ribose 1-diphosphate
Step 1 of 9: ATP phosphoribosyltransferase (EC 2.4.2.17). Genes: hisG (GNT65_02665, A0A6L7HTH5)
  1-(5-phospho-beta-D-ribosyl)-ATP + diphosphate = 5-phospho-alpha-D-ribose 1-diphosphate + ATP [RHEA:18473]
Step 3 of 9: phosphoribosyl-AMP cyclohydrolase (EC 3.5.4.19); phosphoribosyl-ATP diphosphatase (EC 3.6.1.31). Genes: hisI (GNT65_02700, A0A6L7HVB5)
  1-(5-phospho-beta-D-ribosyl)-5'-AMP + H2O = 1-(5-phospho-beta-D-ribosyl)-5-[(5-phospho-beta-D-ribosylamino)methylideneamino]imidazole-4-carboxamide [RHEA:20049]
  1-(5-phospho-beta-D-ribosyl)-ATP + H2O = 1-(5-phospho-beta-D-ribosyl)-5'-AMP + diphosphate + H(+) [RHEA:22828]
Step 4 of 9: 1-(5-phosphoribosyl)-5-[(5-phosphoribosylamino)methylideneamino]imidazole-4-carboxamide isomerase (EC 5.3.1.16). Genes: hisA (GNT65_02690, A0A6L7HTG0)
  1-(5-phospho-beta-D-ribosyl)-5-[(5-phospho-beta-D-ribosylamino)methylideneamino]imidazole-4-carboxamide = 5-[(5-phospho-1-deoxy-D-ribulos-1-ylimino)methylamino]-1-(5-phospho-beta-D-ribosyl)imidazole-4-carboxamide [RHEA:15469]
Step 5 of 9: imidazole glycerol-phosphate synthase (EC 4.3.2.10). Genes: hisF (GNT65_02695, A0A6L7HTV0)
  5-[(5-phospho-1-deoxy-D-ribulos-1-ylimino)methylamino]-1-(5-phospho-beta-D-ribosyl)imidazole-4-carboxamide + L-glutamine = D-erythro-1-(imidazol-4-yl)glycerol 3-phosphate + 5-amino-1-(5-phospho-beta-D-ribosyl)imidazole-4-carboxamide + L-glutamate + H(+) [RHEA:24793]
Step 5 of 9: imidazole glycerol-phosphate synthase (EC 4.3.2.10); glutaminase (EC 3.5.1.2). Genes: hisH (GNT65_02685, A0A6L7HX02)
  5-[(5-phospho-1-deoxy-D-ribulos-1-ylimino)methylamino]-1-(5-phospho-beta-D-ribosyl)imidazole-4-carboxamide + L-glutamine = D-erythro-1-(imidazol-4-yl)glycerol 3-phosphate + 5-amino-1-(5-phospho-beta-D-ribosyl)imidazole-4-carboxamide + L-glutamate + H(+) [RHEA:24793]
  L-glutamine + H2O = L-glutamate + NH4(+) [RHEA:15889]
Step 6 of 9: imidazoleglycerol-phosphate dehydratase (EC 4.2.1.19); histidinol-phosphatase (EC 3.1.3.15). Genes: hisB (GNT65_02680, A0A6L7HUA1)
  D-erythro-1-(imidazol-4-yl)glycerol 3-phosphate = 3-(imidazol-4-yl)-2-oxopropyl phosphate + H2O [RHEA:11040]
  L-histidinol phosphate + H2O = L-histidinol + phosphate [RHEA:14465]
Step 7 of 9: histidinol-phosphate transaminase (EC 2.6.1.9). Genes: hisC (GNT65_02675, A0A6L7HTF3)
  L-histidinol phosphate + 2-oxoglutarate = 3-(imidazol-4-yl)-2-oxopropyl phosphate + L-glutamate [RHEA:23744]
Step 9 of 9: histidinol dehydrogenase (EC 1.1.1.23). Genes: hisD (GNT65_02670, A0A6L7HWS2)
  L-histidinol + 2 NAD(+) + H2O = L-histidine + 2 NADH + 3 H(+) [RHEA:20641]
